Nucleotide metabolism > pyrimidines > catabolism > 5'-nucleotidase
Oryza sativa ssp. japonica, MapMan bin assignment (PLAZA 5.0)

Identifier: 6.2.4.1
Parent bin: Nucleotide metabolism > pyrimidines > catabolism

Genes assigned to this bin (1):
- LOC4333582 (uncharacterized LOC4333582)
